Organism: Aspergillus fijiensis CBS 313.89. Proteins placed by automatic annotation (unreviewed entries).

Sub-pathway: lanosterol from farnesyl diphosphate
Step 1 of 3: squalene synthase (EC 2.5.1.21). Genes: BO72DRAFT_532776 (A0A8G1RCU3)
  2 (2E,6E)-farnesyl diphosphate + NADPH + H(+) = squalene + 2 diphosphate + NADP(+) [RHEA:32295]
  2 (2E,6E)-farnesyl diphosphate + NADH + H(+) = squalene + 2 diphosphate + NAD(+) [RHEA:32299]
Step 2 of 3: squalene monooxygenase (EC 1.14.14.17). Genes: BO72DRAFT_450811 (A0A8G1RLD3)
  squalene + reduced [NADPH--hemoprotein reductase] + O2 = (S)-2,3-epoxysqualene + oxidized [NADPH--hemoprotein reductase] + H2O + H(+) [RHEA:25282]

Pathway: lanosterol biosynthesis (terpene metabolism) in Aspergillus fijiensis CBS 313.89.
